Adenosylcobalamin biosynthesis in Fervidobacterium thailandense

Class: Cofactor biosynthesis. Proteins placed by automatic annotation (unreviewed entries).

Sub-pathway: adenosylcobalamin from cob(II)yrinate a,c-diamide
Step 2 of 7: corrinoid adenosyltransferase (EC 2.5.1.17). Genes: A4H02_06590 (A0A1E3G314)
  2 cob(II)alamin + reduced [electron-transfer flavoprotein] + 2 ATP = 2 adenosylcob(III)alamin + 2 triphosphate + oxidized [electron-transfer flavoprotein] + 3 H(+) [RHEA:28671]
  2 cob(II)yrinate a,c diamide + reduced [electron-transfer flavoprotein] + 2 ATP = 2 adenosylcob(III)yrinate a,c-diamide + 2 triphosphate + oxidized [electron-transfer flavoprotein] + 3 H(+) [RHEA:11528]
Step 5 of 7: adenosylcobinamide-phosphate guanylyltransferase (EC 2.7.7.62); adenosylcobinamide kinase (EC 2.7.1.156). Genes: A4H02_04555 (A0A1E3G2R6)
  adenosylcob(III)inamide phosphate + GTP + H(+) = adenosylcob(III)inamide-GDP + diphosphate [RHEA:22712]
  adenosylcob(III)inamide + ATP = adenosylcob(III)inamide phosphate + ADP + H(+) [RHEA:15769]
  adenosylcob(III)inamide + GTP = adenosylcob(III)inamide phosphate + GDP + H(+) [RHEA:15765]
Step 7 of 7: adenosylcobinamide-GDP ribazoletransferase (EC 2.7.8.26). Genes: cobS (A4H02_04545, A0A1E3G2N5)
  alpha-ribazole 5'-phosphate + adenosylcob(III)inamide-GDP = adenosylcob(III)alamin 5'-phosphate + GMP + H(+) [RHEA:23560]
  alpha-ribazole + adenosylcob(III)inamide-GDP = adenosylcob(III)alamin + GMP + H(+) [RHEA:16049]

Not placed at a step:
Other members. Genes: cobQ (A4H02_05650, A0A1E3G256), cobD (A4H02_04540, A0A1E3G2V7), cobQ (A4H02_04520, A0A1E3G2X8)
